Protein homeostasis > protein quality control > cytosolic  Hsp70 chaperone system
Beta vulgaris, MapMan bin assignment (PLAZA 5.0)

Identifier: 19.1.5
Parent bin: Protein homeostasis > protein quality control
Child terms with annotated genes: Protein homeostasis > protein quality control > cytosolic  Hsp70 chaperone system > chaperone (Hsp70) (5); Protein homeostasis > protein quality control > cytosolic  Hsp70 chaperone system > co-chaperone (Hsp40) (11); Protein homeostasis > protein quality control > cytosolic  Hsp70 chaperone system > nucleotide exchange factor (FES1) (1); Protein homeostasis > protein quality control > cytosolic  Hsp70 chaperone system > nucleotide exchange factor (BAG) (3)

Protein homeostasis > protein quality control > cytosolic  Hsp70 chaperone system > chaperone (Hsp70) (5):
EL10Ac7g15992, EL10Ac1g00086, EL10Ac2g03405, EL10Ac2g03399, EL10Ac3g06426

Protein homeostasis > protein quality control > cytosolic  Hsp70 chaperone system > co-chaperone (Hsp40) (11):
EL10Ac2g02540, EL10Ac1g01839, EL10Ac1g01413, EL10Ac1g00796, EL10Ac6g13131, EL10Ac4g08729, EL10Ac9g21694, EL10Ac7g16279, EL10Ac5g12557, EL10Ac5g10932, EL10Ac9g20818

Protein homeostasis > protein quality control > cytosolic  Hsp70 chaperone system > nucleotide exchange factor (FES1) (1):
EL10As1g23134

Protein homeostasis > protein quality control > cytosolic  Hsp70 chaperone system > nucleotide exchange factor (BAG) (3):
EL10Ac5g12522, EL10Ac5g12728, EL10Ac3g05694
